AGORA2 Terrisporobacter mayombei ERR2221147: Starch and sucrose metabolism
Organism: Terrisporobacter mayombei ERR2221147
13 reactions and 7 genes.

reaction | equation | compartment | EC | gene rule | PMID
Amylomaltase (maltotriose) | Maltose + maltotriose => D-glucose + Maltotetraose | cytosol | 2.4.1.25 | ERR2221147.contigs.RAST.CDS.19 | -
beta-glucosidase (methyl-alpha-D-glucoside) | Water + alpha-Methyl-D-glucoside <=> D-glucose + methanol | cytosol | 3.2.1.21 | ERR2221147.contigs.RAST.CDS.1383 or ERR2221147.contigs.RAST.CDS.1354 | -
beta-glucosidase | Water + beta-Methylglucoside <=> D-glucose + methanol | cytosol | 3.2.1.21 | ERR2221147.contigs.RAST.CDS.1383 or ERR2221147.contigs.RAST.CDS.1354 | -
Amylomaltase (maltotetraose) | Maltose + Maltotetraose => D-glucose + maltopentaose | cytosol | 2.4.1.25 | ERR2221147.contigs.RAST.CDS.19 | -
Amylomaltase (maltopentaose) | Maltose + maltopentaose => D-glucose + Maltohexaose | cytosol | 2.4.1.25 | ERR2221147.contigs.RAST.CDS.19 | -
Amylomaltase (maltohexaose) | Maltose + Maltohexaose => D-glucose + maltoheptaose | cytosol | 2.4.1.25 | ERR2221147.contigs.RAST.CDS.19 | -
Alpha-Amylase, Extracellular (Strch1 -> Strch2) | 8 Water + starch, structure 1 (1,6-{7[1,4-Glc], 4[1,4-Glc]}) => 8 D-glucose + starch, structure 2 (1,6-{2[1,4-Glc], [1,4-Glc]}) | extracellular space | - | - | -
Oligo-1, 6-Glucosidase (Strch2 ->Strch3), Extracellular | Water + starch, structure 2 (1,6-{2[1,4-Glc], [1,4-Glc]}) => D-glucose + Maltose | extracellular space | - | - | -
1,4-beta-D-Glucan glucohydrolase | cellobiose + Water => 2 D-glucose | cytosol | 3.2.1.21 | ERR2221147.contigs.RAST.CDS.1383 or ERR2221147.contigs.RAST.CDS.1354 | -
4-alpha-D-glucosyltransferase (dephosphorylating), irreversible | Maltose + 2 hydrogenphosphate => 2 D-Glucose 1-phosphate + Water | cytosol | 2.7.7.33 | - | -
glycogen synthase (ADPGlc) | ADP alpha-D-glucoside(2-) => ADP + Glycogen + proton | cytosol | 2.4.1.21 | ERR2221147.contigs.RAST.CDS.1068 | -
glycogen phosphorylase | Glycogen + hydrogenphosphate => D-Glucose 1-phosphate | cytosol | - | ERR2221147.contigs.RAST.CDS.1067 or ERR2221147.contigs.RAST.CDS.15 | -
maltose-6-phosphate hydrolase | Water + Maltose 6-phosphate => D-Glucose 6-phosphate + D-glucose | cytosol | 3.2.1.122 | ERR2221147.contigs.RAST.CDS.1912 | -

Genes: ERR2221147.contigs.RAST.CDS.19, ERR2221147.contigs.RAST.CDS.1383, ERR2221147.contigs.RAST.CDS.1354, ERR2221147.contigs.RAST.CDS.1067, ERR2221147.contigs.RAST.CDS.15, ERR2221147.contigs.RAST.CDS.1068, ERR2221147.contigs.RAST.CDS.1912